IMP biosynthesis via de novo pathway in Brumimicrobium salinarum

Class: Purine metabolism. Proteins placed by automatic annotation (unreviewed entries).

Sub-pathway: IMP from 5-formamido-1-(5-phospho-D-ribosyl)imidazole-4-carboxamide
Step 1 of 1: IMP cyclohydrolase (EC 3.5.4.10); phosphoribosylaminoimidazolecarboxamide formyltransferase (EC 2.1.2.3). Genes: purH (CW751_01225, A0A2I0R5X9)
  IMP + H2O = 5-formamido-1-(5-phospho-D-ribosyl)imidazole-4-carboxamide [RHEA:18445]
  (6R)-10-formyltetrahydrofolate + 5-amino-1-(5-phospho-beta-D-ribosyl)imidazole-4-carboxamide = 5-formamido-1-(5-phospho-D-ribosyl)imidazole-4-carboxamide + (6S)-5,6,7,8-tetrahydrofolate [RHEA:22192]

Sub-pathway: N(1)-(5-phospho-D-ribosyl)glycinamide from 5-phospho-alpha-D-ribose 1-diphosphate
Step 2 of 2: phosphoribosylamine--glycine ligase (EC 6.3.4.13). Genes: purD (CW751_00665, A0A2I0R5L9)
  5-phospho-beta-D-ribosylamine + glycine + ATP = N(1)-(5-phospho-beta-D-ribosyl)glycinamide + ADP + phosphate + H(+) [RHEA:17453]

Sub-pathway: N(2)-formyl-N(1)-(5-phospho-D-ribosyl)glycinamide from N(1)-(5-phospho-D-ribosyl)glycinamide (10-formyl THF route)
Step 1 of 1: phosphoribosylglycinamide formyltransferase 1 (EC 2.1.2.2). Genes: CW751_01640 (A0A2I0R659)
  N(1)-(5-phospho-beta-D-ribosyl)glycinamide + (6R)-10-formyltetrahydrofolate = N(2)-formyl-N(1)-(5-phospho-beta-D-ribosyl)glycinamide + (6S)-5,6,7,8-tetrahydrofolate + H(+) [RHEA:15053]

Sub-pathway: 5-amino-1-(5-phospho-D-ribosyl)imidazole from N(2)-formyl-N(1)-(5-phospho-D-ribosyl)glycinamide
Step 1 of 2: phosphoribosylformylglycinamidine synthase (EC 6.3.5.3). Genes: purL (CW751_05535, A0A2I0R3X9)
  N(2)-formyl-N(1)-(5-phospho-beta-D-ribosyl)glycinamide + L-glutamine + ATP + H2O = 2-formamido-N(1)-(5-O-phospho-beta-D-ribosyl)acetamidine + L-glutamate + ADP + phosphate + H(+) [RHEA:17129]
Step 2 of 2: phosphoribosylformylglycinamidine cyclo-ligase (EC 6.3.3.1). Genes: CW751_07765 (A0A2I0R244)
  2-formamido-N(1)-(5-O-phospho-beta-D-ribosyl)acetamidine + ATP = 5-amino-1-(5-phospho-beta-D-ribosyl)imidazole + ADP + phosphate + H(+) [RHEA:23032]

Sub-pathway: 5-amino-1-(5-phospho-D-ribosyl)imidazole-4-carboxylate from 5-amino-1-(5-phospho-D-ribosyl)imidazole (N5-CAIR route)
Step 1 of 2: 5-(carboxyamino)imidazole ribonucleotide synthase (EC 6.3.4.18). Genes: purK (CW751_11895, A0A2I0R0E6)
  5-amino-1-(5-phospho-beta-D-ribosyl)imidazole + hydrogencarbonate + ATP = 5-carboxyamino-1-(5-phospho-D-ribosyl)imidazole + ADP + phosphate + 2 H(+) [RHEA:19317]
Step 2 of 2: 5-(carboxyamino)imidazole ribonucleotide mutase (EC 5.4.99.18). Genes: purE (CW751_09170, A0A2I0R1V0)
  5-carboxyamino-1-(5-phospho-D-ribosyl)imidazole + H(+) = 5-amino-1-(5-phospho-D-ribosyl)imidazole-4-carboxylate [RHEA:13193]

Sub-pathway: 5-amino-1-(5-phospho-D-ribosyl)imidazole-4-carboxamide from 5-amino-1-(5-phospho-D-ribosyl)imidazole-4-carboxylate
Step 1 of 2: phosphoribosylaminoimidazolesuccinocarboxamide synthase (EC 6.3.2.6). Genes: purC (CW751_09440, A0A2I0R2M8)
  5-amino-1-(5-phospho-D-ribosyl)imidazole-4-carboxylate + L-aspartate + ATP = (2S)-2-[5-amino-1-(5-phospho-beta-D-ribosyl)imidazole-4-carboxamido]succinate + ADP + phosphate + 2 H(+) [RHEA:22628]
Step 2 of 2: adenylosuccinate lyase (EC 4.3.2.2). Genes: CW751_06550 (A0A2I0R3T7)
  (2S)-2-[5-amino-1-(5-phospho-beta-D-ribosyl)imidazole-4-carboxamido]succinate = 5-amino-1-(5-phospho-beta-D-ribosyl)imidazole-4-carboxamide + fumarate [RHEA:23920]
  N(6)-(1,2-dicarboxyethyl)-AMP = fumarate + AMP [RHEA:16853]
